MapMan bin: External stimuli response > symbiont > solute transport > phosphate transporter (PT4)
Species: Oryza sativa ssp. japonica
Database: MapMan bin assignment (PLAZA 5.0)
Identifier: 26.10.4.2
Parent bin: External stimuli response > symbiont > solute transport

Genes assigned to this bin (1):
- LOC4324187 (inorganic phosphate transporter 1-11-like)
